EMBL GEMs Mesorhizobium plurifarium: Membrane bioenergetics
Organism: Mesorhizobium plurifarium
3 reactions and 1 gene.
The model file names no subsystems; reactions are grouped by the subsystem or pathway that their identifiers have in BiGG, VMH, KEGG or MetaCyc, so a group may be only a fragment of its pathway.

- FMN + H+ + NADPH => NADP+ + Flavin mononucleotide reduced in the cytosol. FMN reductase  NADPH dependent, no gene assigned.
- 4 H+ [cytosol] + 0.5 O2 [cytosol] + Menaquinol 7 [cytosol] => H2O [cytosol] + 4 H+ [extracellular space] + Menaquinone 7 [cytosol]. Menauinol oxidase  72 protons, no gene assigned.
- H+ + NADH + Menaquinone 7 => NAD+ + Menaquinol 7 in the cytosol. NADH dehydrogenase  Menaquinone 7  no proton, encoded by MPLDJ20_RS08120.